Cellular respiration > oxidative phosphorylation > NADH dehydrogenase complex > non-core modules > component NDUFC2
Panicum hallii, MapMan bin assignment (PLAZA 5.0)

Identifier: 2.4.1.4.7
Parent bin: Cellular respiration > oxidative phosphorylation > NADH dehydrogenase complex > non-core modules

Genes assigned to this bin (1):
- Pahal.2G378600
